Pathway: Valine, leucine and isoleucine biosynthesis - Mannheimia glucosida
KEGG pathway mglu00290
Organism: Mannheimia glucosida (Prokaryotes > Bacteria > other Gammaproteobacteria > Mannheimia)
The steps and any description are KEGG's general ones. This genome's genes are matched to them by orthology.
Only part of this genome's gene assignments is listed here.
Class: Metabolism > Amino acid metabolism

Reactions
* Pyruvate => (S)-2-Acetolactate. (S)-2-Acetolactate + CO2 <=> 2 Pyruvate (R00226, EC 2.2.1.6). Catalysed by acetolactate synthase I/III small subunit: ilvN (ACJ7Z2_08090).
* 2-Oxobutanoate => (S)-2-Aceto-2-hydroxybutanoate. Pyruvate + 2-Oxobutanoate <=> (S)-2-Aceto-2-hydroxybutanoate + CO2 (R08648, EC 2.2.1.6). Catalysed by acetolactate synthase I/III small subunit: ilvN.
* L-Threonine => 2-Oxobutanoate. L-Threonine <=> 2-Oxobutanoate + Ammonia (R00996, EC 4.3.1.19). Catalysed by threonine dehydratase: ilvA (ACJ7Z2_04355).
* (R)-2-Methylmalate => 2-Methylmaleate. (R)-2-Methylmalate <=> 2-Methylmaleate + H2O (R03896, EC 4.2.1.35). Catalysed by 3-isopropylmalate/(R)-2-methylmalate dehydratase small subunit: leuD (ACJ7Z2_04885).
* 2-Methylmaleate => D-erythro-3-Methylmalate. 2-Methylmaleate + H2O <=> D-erythro-3-Methylmalate (R03898, EC 4.2.1.35). Catalysed by 3-isopropylmalate/(R)-2-methylmalate dehydratase small subunit: leuD.
* D-erythro-3-Methylmalate => 2-Oxobutanoate. 2-Oxobutanoate + CO2 + NADH + H+ <=> D-erythro-3-Methylmalate + NAD+ (R00994, EC 1.1.1.85). Catalysed by 3-isopropylmalate dehydrogenase: leuB (ACJ7Z2_08695).
* alpha-Isopropylmalate <=> 2-Isopropylmaleate. alpha-Isopropylmalate <=> 2-Isopropylmaleate + H2O (R03968, EC 4.2.1.33). Catalysed by 3-isopropylmalate/(R)-2-methylmalate dehydratase small subunit: leuD.
* (2R,3S)-3-Isopropylmalate <=> 2-Isopropylmaleate. (2R,3S)-3-Isopropylmalate <=> 2-Isopropylmaleate + H2O (R04001, EC 4.2.1.33). Catalysed by 3-isopropylmalate/(R)-2-methylmalate dehydratase small subunit: leuD.
* (2R,3S)-3-Isopropylmalate <=> (2S)-2-Isopropyl-3-oxosuccinate. (2R,3S)-3-Isopropylmalate + NAD+ <=> (2S)-2-Isopropyl-3-oxosuccinate + NADH + H+ (R04426, EC 1.1.1.85). Catalysed by 3-isopropylmalate dehydrogenase: leuB.

Modules complete in this genome
* Isoleucine biosynthesis, threonine => 2-oxobutanoate => isoleucine (M00570)
